Organism: Trifolium pratense
Source: MapMan bin assignment (PLAZA 5.0)

Genes assigned to this bin (1):
- TPR.G29658

MapMan bin: RNA biosynthesis > RNA polymerase I-dependent transcription > basal transcription factor (TFIa/RRN3)
Identifier: 15.2.1
Parent bin: RNA biosynthesis > RNA polymerase I-dependent transcription
